Organism: Bacteroides helcogenes P 36-108. Proteins placed by automatic annotation (unreviewed entries).

Other members. Genes: Bache_0650 (E6SMV7)

Pathway: L-arabinan degradation (glycan metabolism) in Bacteroides helcogenes P 36-108.
